Protoporphyrin-IX biosynthesis in Brevibacillus parabrevis

Class: Porphyrin-containing compound metabolism. Proteins placed by automatic annotation (unreviewed entries).

Sub-pathway: 5-aminolevulinate from L-glutamyl-tRNA(Glu)
Step 1 of 2: glutamyl-tRNA reductase (EC 1.2.1.70). Genes: hemA (BPA01_13030, A0A4Y3PDT0)
  (S)-4-amino-5-oxopentanoate + tRNA(Glu) + NADP(+) = L-glutamyl-tRNA(Glu) + NADPH + H(+) [RHEA:12344]
Step 2 of 2: glutamate-1-semialdehyde 2,1-aminomutase (EC 5.4.3.8). Genes: hemL (BPA01_13080, A0A4Y3PKF0), hemL1 (BPA01_50020, A0A4Y3PLL3)
  (S)-4-amino-5-oxopentanoate = 5-aminolevulinate [RHEA:14265]

Sub-pathway: coproporphyrinogen-III from 5-aminolevulinate
Step 1 of 4: porphobilinogen synthase (EC 4.2.1.24). Genes: BPA01_13070 (A0A4Y3PEG7)
  2 5-aminolevulinate = porphobilinogen + 2 H2O + H(+) [RHEA:24064]
Step 3 of 4: uroporphyrinogen-III synthase (EC 4.2.1.75). Genes: BPA01_13060 (A0A4Y3PIF5)
  hydroxymethylbilane = uroporphyrinogen III + H2O [RHEA:18965]
Step 4 of 4: uroporphyrinogen decarboxylase (EC 4.1.1.37). Genes: hemE (BPA01_13160, A0A4Y3PIG4)
  uroporphyrinogen III + 4 H(+) = coproporphyrinogen III + 4 CO2 [RHEA:19865]
